Protein modification > lipidation > N-terminal myristoylation > N-myristoyltransferase
Oryza sativa ssp. japonica, MapMan bin assignment (PLAZA 5.0)

Identifier: 18.3.1.1
Parent bin: Protein modification > lipidation > N-terminal myristoylation

Genes assigned to this bin (1):
- LOC4327681 (glycylpeptide N-tetradecanoyltransferase 1)
